# Histidine metabolism - Xanthomonas cerealis
KEGG pathway xcs00340
Organism: Xanthomonas cerealis (Prokaryotes > Bacteria > other Gammaproteobacteria > Xanthomonas)
Genes are placed on KEGG's reference pathway by orthology. The organism may not use every step.
Only part of this genome's gene assignments is listed here.
Class: Metabolism > Amino acid metabolism

Histidine biosynthesis, PRPP => histidine (module M00026, complete in this genome):
(1) 5-Phospho-alpha-D-ribose 1-diphosphate <=> 1-(5-Phospho-D-ribosyl)-ATP. 1-(5-Phospho-D-ribosyl)-ATP + Diphosphate <=> ATP + 5-Phospho-alpha-D-ribose 1-diphosphate (R01071, EC 2.4.2.17). Catalysed by ATP phosphoribosyltransferase: KHA79_08340.
(2) 1-(5-Phospho-D-ribosyl)-ATP => Phosphoribosyl-AMP. Reaction R04035.
(3) Phosphoribosyl-AMP => 5-(5-Phospho-D-ribosylaminoformimino)-1-(5-phosphoribosyl)-imidazole-4-carboxamide. Reaction R04037.
(4) 5-(5-Phospho-D-ribosylaminoformimino)-1-(5-phosphoribosyl)-imidazole-4-carboxamide <=> N-(5'-Phospho-D-1'-ribulosylformimino)-5-amino-1-(5''-phospho-D-ribosyl)-4-imidazolecarboxamide (R04640, EC 5.3.1.16). Catalysed by phosphoribosylformimino-5-aminoimidazole carboxamide ribotide isomerase: hisA (KHA79_08365).
(5) N-(5'-Phospho-D-1'-ribulosylformimino)-5-amino-1-(5''-phospho-D-ribosyl)-4-imidazolecarboxamide => D-erythro-1-(Imidazol-4-yl)glycerol 3-phosphate. N-(5'-Phospho-D-1'-ribulosylformimino)-5-amino-1-(5''-phospho-D-ribosyl)-4-imidazolecarboxamide + L-Glutamine <=> D-erythro-1-(Imidazol-4-yl)glycerol 3-phosphate + 1-(5'-Phosphoribosyl)-5-amino-4-imidazolecarboxamide + L-Glutamate (R04558, EC 4.3.2.10). Catalysed by imidazole glycerol-phosphate synthase subunit HisF: hisF (KHA79_08370); imidazole glycerol-phosphate synthase subunit HisH: hisH (KHA79_08360).
(6) D-erythro-1-(Imidazol-4-yl)glycerol 3-phosphate => 3-(Imidazol-4-yl)-2-oxopropyl phosphate. D-erythro-1-(Imidazol-4-yl)glycerol 3-phosphate <=> 3-(Imidazol-4-yl)-2-oxopropyl phosphate + H2O (R03457, EC 4.2.1.19). Catalysed by imidazoleglycerol-phosphate dehydratase / histidinol-phosphatase: hisB (KHA79_08355).
(7) 3-(Imidazol-4-yl)-2-oxopropyl phosphate <=> L-Histidinol phosphate. Reaction R03243.
(8) L-Histidinol phosphate => L-Histidinol. L-Histidinol phosphate + H2O <=> L-Histidinol + Orthophosphate (R03013, EC 3.1.3.15). Catalysed by imidazoleglycerol-phosphate dehydratase / histidinol-phosphatase: hisB.
(9) L-Histidinol => L-Histidinal. L-Histidinol + NAD+ <=> L-Histidinal + NADH + H+ (R03012, EC 1.1.1.23). Catalysed by histidinol dehydrogenase: hisD (KHA79_08345).
(10) L-Histidinal => L-Histidine. L-Histidinal + H2O + NAD+ <=> L-Histidine + NADH + H+ (R01163, EC 1.1.1.23). Catalysed by histidinol dehydrogenase: hisD.

Histidine degradation, histidine => N-formiminoglutamate => glutamate (module M00045, complete in this genome):
(1) L-Histidine => Urocanate. L-Histidine <=> Urocanate + Ammonia (R01168, EC 4.3.1.3). Catalysed by histidine ammonia-lyase: hutH (KHA79_10990).
(2) Urocanate => 4-Imidazolone-5-propanoate. Reaction R02914.
(3) 4-Imidazolone-5-propanoate => N-Formimino-L-glutamate. 4-Imidazolone-5-propanoate + H2O <=> N-Formimino-L-glutamate (R02288, EC 3.5.2.7). Catalysed by imidazolonepropionase: hutI (KHA79_10985).
(4) N-Formimino-L-glutamate => N-Formyl-L-glutamate. Reaction R02286.
(5) N-Formyl-L-glutamate => L-Glutamate. N-Formyl-L-glutamate + H2O <=> Formate + L-Glutamate (R00525, EC 3.5.1.68). Catalysed by N-formylglutamate deformylase: hutG (KHA79_10995).

Further reactions:
  L-Histidine => Hercynine. L-Histidine + 3 S-Adenosyl-L-methionine + H+ <=> Hercynine + 3 S-Adenosyl-L-homocysteine (R01169, EC 2.1.1.44). Catalysed by L-histidine Nalpha-methyltransferase: egtD (KHA79_04590).

Modules complete in this genome:
  Histidine biosynthesis, PRPP => histidine (M00026)
  Histidine degradation, histidine => N-formiminoglutamate => glutamate (M00045)
